# Protein homeostasis > protein quality control > ER Quality Control (ERQC) machinery > BiP chaperone system > ERdj3B-BiP-SDF2 chaperone complex > chaperone component BiP

Organism: Eucalyptus grandis
Source: MapMan bin assignment (PLAZA 5.0)

Genes assigned to this bin (3):
- LOC104423115 (heat shock 70 kDa protein 14)
- LOC104423119 (heat shock 70 kDa protein 14)
- LOC104448241 (heat shock 70 kDa protein 16)

Identifier: 19.1.1.2.1.1
Parent bin: Protein homeostasis > protein quality control > ER Quality Control (ERQC) machinery > BiP chaperone system > ERdj3B-BiP-SDF2 chaperone complex
